Protein lipoylation via exogenous pathway in Sclerurus mexicanus

Class: Protein modification. Proteins placed by automatic annotation (unreviewed entries).

Sub-pathway: protein N(6)-(lipoyl)lysine from lipoate
Step 2 of 2: lipoyl amidotransferase (EC 2.3.1.200). Genes: Lipt1 (SCLMEX_R10060, A0A7K8WCG5)
  N(6)-[(R)-lipoyl]-L-lysyl-[glycine-cleavage complex H protein] + L-lysyl-[lipoyl-carrier protein] = L-lysyl-[glycine-cleavage complex H protein] + N(6)-[(R)-lipoyl]-L-lysyl-[lipoyl-carrier protein] [RHEA:16413]
  (R)-lipoyl-5'-AMP + L-lysyl-[lipoyl-carrier protein] = N(6)-[(R)-lipoyl]-L-lysyl-[lipoyl-carrier protein] + AMP + 2 H(+) [RHEA:20473]
